Aminobenzoate degradation - Mycobacterium antarcticum
KEGG pathway myq00627
Organism: Mycobacterium antarcticum (Prokaryotes > Bacteria > Actinomycetota > Mycolicibacterium)
The steps and any description are KEGG's general ones. This genome's genes are matched to them by orthology.
Only part of this genome's gene assignments is listed here.
Class: Metabolism > Xenobiotics biodegradation and metabolism

## Reactions
- Benzoyl phosphate => Benzoate. Benzoyl phosphate + H2O <=> Benzoate + Orthophosphate (R01421, EC 3.6.1.7). Catalysed by acylphosphatase: acyP (TUM20985_37120).
- Crotonoyl-CoA => (S)-3-Hydroxybutanoyl-CoA. (S)-3-Hydroxybutanoyl-CoA <=> Crotonoyl-CoA + H2O (R03026, EC 4.2.1.17). Catalysed by enoyl-CoA hydratase: echA8 (TUM20985_12090), TUM20985_17450, TUM20985_38000.
- Thiobenzamide => Thiobenzamide S-oxide. Thiobenzamide + Oxygen + NADPH + H+ <=> Thiobenzamide S-oxide + NADP+ + H2O (R07836, EC 1.14.13.-). Catalysed by monooxygenase: ethA (TUM20985_02750).
- Thiobenzamide S-oxide => Thiobenzamide S,S-dioxide. Thiobenzamide S-oxide + NADPH + H+ + Oxygen <=> Thiobenzamide S,S-dioxide + NADP+ + H2O (R07837, EC 1.14.13.-). Catalysed by monooxygenase: ethA.
